Organism: Trifolium pratense
Source: PlantRegMap
Method: promoter motif matches that lie in conserved elements or pass the FunTFBS conservation filter

Targets with a functional binding site (FunTFBS) (8):
Tp57577_TGAC_v2_gene20159 Tp57577_TGAC_v2_gene30501 Tp57577_TGAC_v2_gene33756 Tp57577_TGAC_v2_gene37574 Tp57577_TGAC_v2_gene38613 Tp57577_TGAC_v2_gene6130 Tp57577_TGAC_v2_gene6576 Tp57577_TGAC_v2_gene694

Targets with a motif in a conserved element (82):
Tp57577_TGAC_v2_gene10072, Tp57577_TGAC_v2_gene12432, Tp57577_TGAC_v2_gene12746, Tp57577_TGAC_v2_gene13153, Tp57577_TGAC_v2_gene13317, Tp57577_TGAC_v2_gene1342, Tp57577_TGAC_v2_gene13886, Tp57577_TGAC_v2_gene13895, Tp57577_TGAC_v2_gene14028, Tp57577_TGAC_v2_gene14170, Tp57577_TGAC_v2_gene14226, Tp57577_TGAC_v2_gene14348, Tp57577_TGAC_v2_gene15091, Tp57577_TGAC_v2_gene16299, Tp57577_TGAC_v2_gene16693, Tp57577_TGAC_v2_gene16709, Tp57577_TGAC_v2_gene16776, Tp57577_TGAC_v2_gene17300, Tp57577_TGAC_v2_gene17385, Tp57577_TGAC_v2_gene17841, Tp57577_TGAC_v2_gene19473, Tp57577_TGAC_v2_gene20742, Tp57577_TGAC_v2_gene20964, Tp57577_TGAC_v2_gene2099, Tp57577_TGAC_v2_gene21297,
Tp57577_TGAC_v2_gene21301, Tp57577_TGAC_v2_gene21955, Tp57577_TGAC_v2_gene22440, Tp57577_TGAC_v2_gene23492, Tp57577_TGAC_v2_gene24925, Tp57577_TGAC_v2_gene25019, Tp57577_TGAC_v2_gene25894, Tp57577_TGAC_v2_gene25937, Tp57577_TGAC_v2_gene25939, Tp57577_TGAC_v2_gene26167, Tp57577_TGAC_v2_gene26849, Tp57577_TGAC_v2_gene27276, Tp57577_TGAC_v2_gene27506, Tp57577_TGAC_v2_gene27681, Tp57577_TGAC_v2_gene2862, Tp57577_TGAC_v2_gene29065, Tp57577_TGAC_v2_gene2907, Tp57577_TGAC_v2_gene29178, Tp57577_TGAC_v2_gene30005, Tp57577_TGAC_v2_gene30144, Tp57577_TGAC_v2_gene3144, Tp57577_TGAC_v2_gene31969, Tp57577_TGAC_v2_gene32184, Tp57577_TGAC_v2_gene32746, Tp57577_TGAC_v2_gene32839,
Tp57577_TGAC_v2_gene33435, Tp57577_TGAC_v2_gene33436, Tp57577_TGAC_v2_gene33493, Tp57577_TGAC_v2_gene35414, Tp57577_TGAC_v2_gene3555, Tp57577_TGAC_v2_gene36760, Tp57577_TGAC_v2_gene3720, Tp57577_TGAC_v2_gene37542, Tp57577_TGAC_v2_gene37987, Tp57577_TGAC_v2_gene38193, Tp57577_TGAC_v2_gene38614, Tp57577_TGAC_v2_gene38977, Tp57577_TGAC_v2_gene39040, Tp57577_TGAC_v2_gene39107, Tp57577_TGAC_v2_gene39209, Tp57577_TGAC_v2_gene40278, Tp57577_TGAC_v2_gene40340, Tp57577_TGAC_v2_gene4102, Tp57577_TGAC_v2_gene4121, Tp57577_TGAC_v2_gene4323, Tp57577_TGAC_v2_gene5203, Tp57577_TGAC_v2_gene6386, Tp57577_TGAC_v2_gene6461, Tp57577_TGAC_v2_gene6462, Tp57577_TGAC_v2_gene6467,
Tp57577_TGAC_v2_gene6607, Tp57577_TGAC_v2_gene6675, Tp57577_TGAC_v2_gene679, Tp57577_TGAC_v2_gene9093, Tp57577_TGAC_v2_gene9569, Tp57577_TGAC_v2_gene9615, Tp57577_TGAC_v2_gene9991

Regulon: Tp57577_TGAC_v2_gene1362 targets
